Pyruvate metabolism - Indolivaga capnocytophagoides SMU001
KEGG pathway icn00620
Organism: Indolivaga capnocytophagoides SMU001
Projected from a reference pathway through KEGG orthologs, so not all of it need apply to this organism.
Only part of this genome's gene assignments is listed here.
Class: Metabolism > Carbohydrate metabolism

## Reactions
- Phosphoenolpyruvate => Pyruvate. ATP + Pyruvate <=> ADP + Phosphoenolpyruvate (R00200, EC 2.7.1.40). Catalysed by pyruvate kinase: pyk (DCPSUM001_34330).
- Phosphoenolpyruvate => Pyruvate. Nucleoside triphosphate + Pyruvate <=> NDP + Phosphoenolpyruvate (R02320, EC 2.7.1.40). Catalysed by pyruvate kinase: pyk.
- (S)-Malate <=> Fumarate. (S)-Malate <=> Fumarate + H2O (R01082, EC 4.2.1.2). Catalysed by fumarate hydratase, class II: fumC (DCPSUM001_30650).
- Methylglyoxal => Pyruvate. Methylglyoxal + NAD+ + H2O <=> Pyruvate + NADH + H+ (R00203, EC 1.2.1.22). Catalysed by lactaldehyde dehydrogenase / glycolaldehyde dehydrogenase: aldA (DCPSUM001_03110).
- (S)-Lactaldehyde => (S)-Lactate. (S)-Lactaldehyde + NAD+ + H2O <=> (S)-Lactate + NADH + H+ (R01446, EC 1.2.1.22). Catalysed by lactaldehyde dehydrogenase / glycolaldehyde dehydrogenase: aldA.
